Pathway: O-Antigen nucleotide sugar biosynthesis - Entamoeba invadens
KEGG pathway eiv00541
Organism: Entamoeba invadens (Eukaryotes > Protists > Amoebozoa > Entamoeba)
Derived from the reference map by orthology, which does not show that the pathway is active here.
Class: Metabolism > Glycan biosynthesis and metabolism

UDP-L-Rha biosynthesis, UDP-Glc => UDP-L-Rha (module M01021, complete in this genome)
1) UDP-glucose => UDP-4-dehydro-6-deoxy-D-glucose. UDP-glucose <=> UDP-4-dehydro-6-deoxy-D-glucose + H2O (R00293, EC 4.2.1.76). Catalysed by UDP-glucose 4,6-dehydratase: EIN_084770, EIN_424210, EIN_528540.
2) UDP-4-dehydro-6-deoxy-D-glucose <=> UDP-4-keto-rhamnose (R08704, EC 1.1.1.-, 5.1.3.-). Catalysed by 3,5-epimerase/4-reductase: EIN_164940.
3) UDP-4-keto-rhamnose => UDP-L-rhamnose. UDP-4-keto-rhamnose + NADPH + H+ <=> UDP-L-rhamnose + NADP+ (R08705, EC 1.1.1.-). Catalysed by 3,5-epimerase/4-reductase: EIN_164940.

Further reactions
D-Mannose 1-phosphate <=> GDP-mannose. GTP + D-Mannose 1-phosphate <=> Diphosphate + GDP-mannose (R00885, EC 2.7.7.13). Catalysed by mannose-1-phosphate guanylyltransferase: EIN_282070.
D-Glucose 1-phosphate <=> UDP-glucose. UTP + D-Glucose 1-phosphate <=> Diphosphate + UDP-glucose (R00289, EC 2.7.7.9). Catalysed by UTP--glucose-1-phosphate uridylyltransferase: EIN_172520.
N-Acetyl-alpha-D-glucosamine 1-phosphate => UDP-N-acetyl-alpha-D-glucosamine. UTP + N-Acetyl-alpha-D-glucosamine 1-phosphate <=> Diphosphate + UDP-N-acetyl-alpha-D-glucosamine (R00416, EC 2.7.7.23). Catalysed by UDP-N-acetylglucosamine/UDP-N-acetylgalactosamine diphosphorylase: EIN_173290, EIN_173310, EIN_381360.

Modules complete in this genome
UDP-L-Rha biosynthesis, UDP-Glc => UDP-L-Rha (M01021)
